Methylglyoxal degradation in Neisseria zalophi

Class: Secondary metabolite metabolism. Proteins placed by automatic annotation (unreviewed entries).

Sub-pathway: (R)-lactate from methylglyoxal
Step 1 of 2: lactoylglutathione lyase (EC 4.4.1.5). Genes: gloA (D0T92_08130, A0A5J6PUW7)
  (R)-S-lactoylglutathione = methylglyoxal + glutathione [RHEA:19069]
Step 2 of 2: hydroxyacylglutathione hydrolase (EC 3.1.2.6). Genes: gloB (D0T92_05945, A0A5J6Q1V0)
  an S-(2-hydroxyacyl)glutathione + H2O = a 2-hydroxy carboxylate + glutathione + H(+) [RHEA:21864]
